Target: Slc31a1
Organism: Mus musculus (translated from human by orthology)
Evidence: text mining, prediction, high-throughput screens or automatic expansion of pathway diagrams; not curated as such by hand
Identifier: Q8K211
Protein name: High affinity copper uptake protein 1

Text-mined or predicted regulation:
Tp53 (Cellular tumor antigen p53) induces transcription of Slc31a1 [ExTRI; PMID 21422812, 24799195]
Egr1 (Early growth response protein 1) induces transcription of Slc31a1 [ExTRI; PMID 9867871]
Mtf1 (Metal regulatory transcription factor 1) induces transcription of Slc31a1 [ExTRI; PMID 18990686]
Nfe2l2 (Nuclear factor erythroid 2-related factor 2) induces transcription of Slc31a1 [ExTRI; PMID 24462598]
Nrf1 (Nuclear respiratory factor 1) induces transcription of Slc31a1 [ExTRI; PMID 24462598]
Spi1 (Transcription factor PU.1) induces transcription of Slc31a1 [ExTRI; PMID 23727574]
Wt1 induces transcription of Slc31a1 [ExTRI; PMID 9867871]
Transcription factors without a cited paper, each regulates transcription of Slc31a1: Cebpa, Foxa1, Hnf4a, Mitf [PAZAR, DoRothEA confidence D]; Myc [RegNetwork, TRED, DoRothEA confidence D]